Organism: Gonium pectorale. Proteins placed by automatic annotation (unreviewed entries).

Member: glycine transaminase (EC 2.6.1.4); alanine--glyoxylate transaminase (EC 2.6.1.44). Genes: GPECTOR_60g712 (A0A150G5X5)
  glycine + 2-oxoglutarate = glyoxylate + L-glutamate [RHEA:14089]
  glyoxylate + L-alanine = glycine + pyruvate [RHEA:24248]
Other members. Genes: GPECTOR_41g683 (A0A150GA68)

Pathway: C4 acid pathway (photosynthesis) in Gonium pectorale.
